Organism: Danio rerio

Receptors in cell-cell communication lists:
- cmklr2: listed by ConnectomeDB2025; inferred from the human pair; PMID 29799787
- gpr160: listed by ConnectomeDB2025; inferred from the human pair; PMID 29799787
- nrxn1a (Neurexin-1a): listed by ConnectomeDB2025; inferred from the human pair; PMID 32706374

Ligand: tafa1a